Transport, Inner Membrane in Streptomyces phaeochromogenes NRRL B 1248 (part 2 of 2)
Subsystem of EMBL GEMs Streptomyces phaeochromogenes NRRL B 1248, a genome-scale metabolic model of Streptomyces phaeochromogenes NRRL B 1248. It holds 173 reactions and 115 genes.
The model file names no subsystems; reactions are grouped by the subsystem or pathway that their identifiers have in BiGG, VMH, KEGG or MetaCyc, so a group may be only a fragment of its pathway.

- H+ [periplasm] + L-Histidine [periplasm] <=> H+ [cytosol] + L-Histidine [cytosol]. L-histidine reversible transport via proton symport (periplasm), no gene assigned.
- 3-(3-hydroxy-phenyl)propionate [periplasm] + H+ [periplasm] <=> 3-(3-hydroxy-phenyl)propionate [cytosol] + H+ [cytosol]. 3-(3-hydroxyphenyl)propionate transport via proton symport, reversible (periplasm), encoded by WP_055612358.1 or WP_055617870.1.
- H+ [periplasm] + Isocitrate [periplasm] <=> H+ [cytosol] + Isocitrate [cytosol]. ICITt kt, encoded by WP_055611185.1.
- ATP [cytosol] + H2O [cytosol] + L-Isoleucine [periplasm] => ADP [cytosol] + H+ [cytosol] + L-Isoleucine [cytosol] + Phosphate [cytosol]. L-isoleucine transport via ABC system (periplasm), encoded by (OG437_RS46040 [WP_055611514_1] and WP_055612048.1 and OG437_RS01285 [WP_055612771_1] and WP_055612772.1 and WP_055615814.1) or (WP_055612046.1 and OG437_RS13945 [WP_055615816_1] and OG437_RS13940 [WP_055615817_1] and OG437_RS13935 [WP_055615835_1] and WP_055617251.1).
- Myo-Inositol [periplasm] + Sodium [periplasm] => Myo-Inositol [cytosol] + Sodium [cytosol]. Na+/myo-inositol symporter (periplasm), encoded by OG437_RS29215 [WP_055618054_1].
- H+ [periplasm] + Inosine [periplasm] <=> H+ [cytosol] + Inosine [cytosol]. Inosine transport in via proton symport (periplasm), no gene assigned.
- ATP [cytosol] + H2O [cytosol] + Isethionic acid [periplasm] => ADP [cytosol] + H+ [cytosol] + Isethionic acid [cytosol] + Phosphate [cytosol]. Isethionate transport via ABC system (periplasm), encoded by (WP_055610153.1 and WP_055611369.1 and WP_055616410.1) or (WP_055615269.1 and WP_055615270.1 and WP_055615271.1) or (WP_055615269.1 and WP_055615270.1 and WP_055618433.1).
- Lactose [cytosol] + H+ [periplasm] => H+ [cytosol] + Lactose [periplasm]. Lactose transport via proton aniport (periplasm), encoded by WP_055610627.1.
- ATP [cytosol] + H2O [cytosol] + L-Leucine [periplasm] => ADP [cytosol] + H+ [cytosol] + L-Leucine [cytosol] + Phosphate [cytosol]. L-leucine transport via ABC system (periplasm), encoded by (WP_055612046.1 and WP_055615815.1 and OG437_RS13945 [WP_055615816_1] and OG437_RS13940 [WP_055615817_1]) or (OG437_RS46040 [WP_055611514_1] and WP_055612048.1 and OG437_RS01285 [WP_055612771_1] and WP_055612772.1 and WP_055615814.1) or (WP_055612046.1 and OG437_RS13945 [WP_055615816_1] and OG437_RS13940 [WP_055615817_1] and OG437_RS13935 [WP_055615835_1] and WP_055617251.1).
- H+ [periplasm] + L-Lactate [periplasm] <=> H+ [cytosol] + L-Lactate [cytosol]. L-lactate reversible transport via proton symport (periplasm), encoded by OG437_RS20210 [WP_055611332_1].
- 2 H+ [periplasm] + L-Malate [periplasm] => 2 H+ [cytosol] + L-Malate [cytosol]. Malate transport via proton symport (2 H) (periplasm), encoded by WP_055615277.1 or WP_079053394.1.
- Methanol [periplasm] <=> Methanol [cytosol]. Methanol reversible transport via diffusion (periplasm), spontaneous (no gene).
- ATP [cytosol] + H2O [cytosol] + Methanesulfonate [periplasm] => ADP [cytosol] + H+ [cytosol] + Methanesulfonate [cytosol] + Phosphate [cytosol]. Methanesulfonate transport via ABC system (periplasm), encoded by (WP_055610153.1 and WP_055611369.1 and WP_055616410.1) or (WP_055615269.1 and WP_055615270.1 and WP_055615271.1) or (WP_055615269.1 and WP_055615270.1 and WP_055618433.1).
- 2 H+ [periplasm] + Oxaloacetate [periplasm] => 2 H+ [cytosol] + Oxaloacetate [cytosol]. Oxaloacetate transport via proton symport 2 H  periplasm, encoded by WP_055614073.1 or WP_079053394.1.
- 2 H+ [periplasm] + Orotate [periplasm] => 2 H+ [cytosol] + Orotate [cytosol]. Orotate transport via proton symport (2 H) (periplasm), encoded by WP_079053394.1.
- Formate [cytosol] + Oxalate [periplasm] <=> Oxalate [cytosol] + Formate [periplasm]. Oxalate:Formate antiporter (periplasm), encoded by OG437_RS39955 [WP_055616769_1].
- ATP [cytosol] + H2O [cytosol] + 1,2-didodecanoyl-sn-glycerol 3-phosphate [cytosol] => ADP [cytosol] + H+ [cytosol] + Phosphate [cytosol] + 1,2-didodecanoyl-sn-glycerol 3-phosphate [periplasm]. Phosphatidate transport via ABC system (n-C12:0, periplasm), encoded by WP_055615012.1 or WP_055615274.1.
- ATP [cytosol] + H2O [cytosol] + 1,2-ditetradecanoyl-sn-glycerol 3-phosphate [cytosol] => ADP [cytosol] + H+ [cytosol] + Phosphate [cytosol] + 1,2-ditetradecanoyl-sn-glycerol 3-phosphate [periplasm]. Phosphatidate transport via ABC system (n-C14:0, periplasm), encoded by WP_055615012.1 or WP_055615274.1.
- ATP [cytosol] + H2O [cytosol] + 1,2-ditetradec-7-enoyl-sn-glycerol 3-phosphate [cytosol] => ADP [cytosol] + H+ [cytosol] + Phosphate [cytosol] + 1,2-ditetradec-7-enoyl-sn-glycerol 3-phosphate [periplasm]. Phosphatidate transport via ABC system (n-C14:1, periplasm), encoded by WP_055615012.1 or WP_055615274.1.
- ATP [cytosol] + H2O [cytosol] + 1,2-dihexadecanoyl-sn-glycerol 3-phosphate [cytosol] => ADP [cytosol] + H+ [cytosol] + Phosphate [cytosol] + 1,2-dihexadecanoyl-sn-glycerol 3-phosphate [periplasm]. Phosphatidate transport via ABC system (n-C16:0, periplasm), encoded by WP_055615012.1 or WP_055615274.1.
- ATP [cytosol] + H2O [cytosol] + 1,2-dihexadec-9-enoyl-sn-glycerol 3-phosphate [cytosol] => ADP [cytosol] + H+ [cytosol] + Phosphate [cytosol] + 1,2-dihexadec-9-enoyl-sn-glycerol 3-phosphate [periplasm]. Phosphatidate transport via ABC system (n-C16:1, periplasm), encoded by WP_055615012.1 or WP_055615274.1.
- ATP [cytosol] + H2O [cytosol] + 1,2-dioctadecanoyl-sn-glycerol 3-phosphate [cytosol] => ADP [cytosol] + H+ [cytosol] + Phosphate [cytosol] + 1,2-dioctadecanoyl-sn-glycerol 3-phosphate [periplasm]. Phosphatidate transport via ABC system (n-C18:0, periplasm), encoded by WP_055615012.1 or WP_055615274.1.
- ATP [cytosol] + H2O [cytosol] + 1,2-dioctadec-11-enoyl-sn-glycerol 3-phosphate [cytosol] => ADP [cytosol] + H+ [cytosol] + Phosphate [cytosol] + 1,2-dioctadec-11-enoyl-sn-glycerol 3-phosphate [periplasm]. Phosphatidate transport via ABC system (n-C18:1, periplasm), encoded by WP_055615012.1 or WP_055615274.1.
- Sodium [periplasm] + Phenylacetic acid [periplasm] <=> Sodium [cytosol] + Phenylacetic acid [cytosol]. Phenylacetic acid transport via sodium symport MSF, no gene assigned.
- ATP [cytosol] + H2O [cytosol] + Phosphatidylethanolamine (didodecanoyl, n-C12:0) [cytosol] => ADP [cytosol] + H+ [cytosol] + Phosphate [cytosol] + Phosphatidylethanolamine (didodecanoyl, n-C12:0) [periplasm]. Phosphatidylethanolamine transport via ABC system (n-C12:0, periplasm), encoded by WP_055614680.1 or WP_055615012.1 or WP_055615274.1.
- ATP [cytosol] + H2O [cytosol] + Phosphatidylethanolamine (ditetradecanoyl, n-C14:0) [cytosol] => ADP [cytosol] + H+ [cytosol] + Phosphate [cytosol] + Phosphatidylethanolamine (ditetradecanoyl, n-C14:0) [periplasm]. Phosphatidylethanolamine transport via ABC system (n-C14:0, periplasm), encoded by WP_055615012.1 or WP_055615274.1.
- ATP [cytosol] + H2O [cytosol] + Phosphatidylethanolamine (ditetradec-7-enoyl, n-C14:1) [cytosol] => ADP [cytosol] + H+ [cytosol] + Phosphate [cytosol] + Phosphatidylethanolamine (ditetradec-7-enoyl, n-C14:1) [periplasm]. Phosphatidylethanolamine transport via ABC system (n-C14:1, periplasm), encoded by WP_055615012.1 or WP_055615274.1.
- ATP [cytosol] + H2O [cytosol] + Phosphatidylethanolamine (dihexadecanoyl, n-C16:0) [cytosol] => ADP [cytosol] + H+ [cytosol] + Phosphate [cytosol] + Phosphatidylethanolamine (dihexadecanoyl, n-C16:0) [periplasm]. Phosphatidylethanolamine transport via ABC system (n-C16:0, periplasm), encoded by WP_055614680.1 or WP_055615012.1 or WP_055615274.1.
- ATP [cytosol] + H2O [cytosol] + Phosphatidylethanolamine (dihexadec-9enoyl, n-C16:1) [cytosol] => ADP [cytosol] + H+ [cytosol] + Phosphate [cytosol] + Phosphatidylethanolamine (dihexadec-9enoyl, n-C16:1) [periplasm]. Phosphatidylethanolamine transport via ABC system (n-C16:1, periplasm), encoded by WP_055614680.1 or WP_055615012.1 or WP_055615274.1.
- ATP [cytosol] + H2O [cytosol] + Phosphatidylethanolamine (dioctadecanoyl, n-C18:0) [cytosol] => ADP [cytosol] + H+ [cytosol] + Phosphate [cytosol] + Phosphatidylethanolamine (dioctadecanoyl, n-C18:0) [periplasm]. Phosphatidylethanolamine transport via ABC system (n-C18:0, periplasm), encoded by WP_055614680.1 or WP_055615012.1 or WP_055615274.1.
- ATP [cytosol] + H2O [cytosol] + Phosphatidylethanolamine (dioctadec-11-enoyl, n-C18:1) [cytosol] => ADP [cytosol] + H+ [cytosol] + Phosphate [cytosol] + Phosphatidylethanolamine (dioctadec-11-enoyl, n-C18:1) [periplasm]. Phosphatidylethanolamine transport via ABC system (n-C18:1, periplasm), encoded by WP_055614680.1 or WP_055615012.1 or WP_055615274.1.
- ATP [cytosol] + H2O [cytosol] + Phosphatidylglycerol (didodecanoyl, n-C12:0) [cytosol] => ADP [cytosol] + H+ [cytosol] + Phosphate [cytosol] + Phosphatidylglycerol (didodecanoyl, n-C12:0) [periplasm]. Phosphatidylglycerol transport via ABC system (n-C12:0, periplasm), encoded by WP_055615012.1 or WP_055615274.1.
- ATP [cytosol] + H2O [cytosol] + Phosphatidylglycerol (ditetradecanoyl, n-C14:0) [cytosol] => ADP [cytosol] + H+ [cytosol] + Phosphate [cytosol] + Phosphatidylglycerol (ditetradecanoyl, n-C14:0) [periplasm]. Phosphatidylglycerol transport via ABC system (n-C14:0, periplasm), encoded by WP_055615012.1 or WP_055615274.1.
- ATP [cytosol] + H2O [cytosol] + Phosphatidylglycerol (ditetradec-7-enoyl, n-C14:1) [cytosol] => ADP [cytosol] + H+ [cytosol] + Phosphate [cytosol] + Phosphatidylglycerol (ditetradec-7-enoyl, n-C14:1) [periplasm]. Phosphatidylglycerol transport via ABC system (n-C14:1, periplasm), encoded by WP_055615012.1 or WP_055615274.1.
- ATP [cytosol] + H2O [cytosol] + Phosphatidylglycerol (dihexadecanoyl, n-C16:0) [cytosol] => ADP [cytosol] + H+ [cytosol] + Phosphate [cytosol] + Phosphatidylglycerol (dihexadecanoyl, n-C16:0) [periplasm]. Phosphatidylglycerol transport via ABC system (n-C16:0, periplasm), encoded by WP_055615012.1 or WP_055615274.1.
- ATP [cytosol] + H2O [cytosol] + Phosphatidylglycerol (dihexadec-9-enoyl, n-C16:1) [cytosol] => ADP [cytosol] + H+ [cytosol] + Phosphate [cytosol] + Phosphatidylglycerol (dihexadec-9-enoyl, n-C16:1) [periplasm]. Phosphatidylglycerol transport via ABC system (n-C16:1, periplasm), encoded by WP_055615012.1 or WP_055615274.1.
- ATP [cytosol] + H2O [cytosol] + Phosphatidylglycerol (dioctadecanoyl, n-C18:0) [cytosol] => ADP [cytosol] + H+ [cytosol] + Phosphate [cytosol] + Phosphatidylglycerol (dioctadecanoyl, n-C18:0) [periplasm]. Phosphatidylglycerol transport via ABC system (n-C18:0, periplasm), encoded by WP_055615012.1 or WP_055615274.1.
- ATP [cytosol] + H2O [cytosol] + Phosphatidylglycerol (dioctadec-11-enoyl, n-C18:1) [cytosol] => ADP [cytosol] + H+ [cytosol] + Phosphate [cytosol] + Phosphatidylglycerol (dioctadec-11-enoyl, n-C18:1) [periplasm]. Phosphatidylglycerol transport via ABC system (n-C18:1, periplasm), encoded by WP_055615012.1 or WP_055615274.1.
- ATP [cytosol] + H2O [cytosol] + Phosphatidylglycerophosphate (dihexadecanoyl, n-C16:0) [cytosol] => ADP [cytosol] + H+ [cytosol] + Phosphate [cytosol] + Phosphatidylglycerophosphate (dihexadecanoyl, n-C16:0) [periplasm]. Phosphatidylglycerophosphate transport via ABC system (n-C16:0, periplasm), encoded by WP_055614680.1 or WP_055615012.1 or WP_055615274.1.
- ATP [cytosol] + H2O [cytosol] + Protoheme [cytosol] => ADP [cytosol] + H+ [cytosol] + Phosphate [cytosol] + Protoheme [periplasm]. Protoheme transport via ABC system (periplasm) (EC 3.6.3.41), no gene assigned.
- H2O [cytosol] + Diphosphate [cytosol] => 2 Phosphate [cytosol] + H+ [periplasm]. Inorganic diphosphatase (one proton translocation) (periplasm) (EC 3.6.1.1), encoded by OG437_RS22700 [WP_055618363_1].
- H+ [periplasm] + Propionate (n-C3:0) [periplasm] => H+ [cytosol] + Propionate (n-C3:0) [cytosol]. H+/Propionate symporter (periplasm), encoded by OG437_RS08685 [WP_055617079_1].
- Sodium [periplasm] + Propionate (n-C3:0) [periplasm] => Sodium [cytosol] + Propionate (n-C3:0) [cytosol]. Na+/Propionate symporter (periplasm), encoded by OG437_RS08685 [WP_055617079_1].
- ATP [cytosol] + H2O [cytosol] + L-Proline [periplasm] => ADP [cytosol] + H+ [cytosol] + Phosphate [cytosol] + L-Proline [cytosol]. L-proline transport via ABC system (periplasm), encoded by WP_055616562.1 and WP_055617021.1 and WP_079053489.1.
- H+ [periplasm] + L-Proline [periplasm] <=> H+ [cytosol] + L-Proline [cytosol]. L-proline reversible transport via proton symport (periplasm), encoded by WP_055615996.1.
- ATP [cytosol] + H2O [cytosol] + L-Prolinylglycine [periplasm] => ADP [cytosol] + H+ [cytosol] + Phosphate [cytosol] + L-Prolinylglycine [cytosol]. L-Prolinylglycine (Pro-Gly) transport via ABC system (periplasm), encoded by (WP_055610427.1 and OG437_RS31600 [WP_055611108_1] and OG437_RS31595 [WP_055611117_1] and WP_055616325.1 and WP_063997335.1) or (OG437_RS31600 [WP_055611108_1] and OG437_RS31595 [WP_055611117_1] and OG437_RS33430 [WP_055614840_1] and WP_055616325.1 and WP_063997335.1) or (OG437_RS31600 [WP_055611108_1] and OG437_RS31595 [WP_055611117_1] and OG437_RS33430 [WP_055614840_1] and WP_063997335.1 and WP_079052728.1).
- ATP [cytosol] + H2O [cytosol] + Putrescine [periplasm] => ADP [cytosol] + H+ [cytosol] + Phosphate [cytosol] + Putrescine [cytosol]. Putrescine transport via ABC system (periplasm) (EC 3.6.3.31), encoded by WP_055614738.1 or (WP_055614736.1 and WP_055615112.1 and WP_055615301.1 and WP_055617186.1).
- H+ [periplasm] + Putrescine [periplasm] => H+ [cytosol] + Putrescine [cytosol]. Putrescine transport in via proton symport, encoded by WP_055614039.1.
- P-methyltoluene [periplasm] <=> P-methyltoluene [cytosol]. P XYLtpp, no gene assigned.
- H+ [periplasm] + Pyruvate [periplasm] <=> H+ [cytosol] + Pyruvate [cytosol]. Pyruvate reversible transport via proton symport (periplasm), encoded by OG437_RS08685 [WP_055617079_1].
- Sodium [periplasm] + Pyruvate [periplasm] => Sodium [cytosol] + Pyruvate [cytosol]. Pyruvate transport via sodium symport, encoded by OG437_RS08685 [WP_055617079_1].
- ATP [cytosol] + H2O [cytosol] + D-Ribose [periplasm] => ADP [cytosol] + H+ [cytosol] + Phosphate [cytosol] + D-Ribose [cytosol]. D-ribose transport via ABC system (periplasm) (EC 3.6.3.17), encoded by WP_055616774.1 or (OG437_RS43445 [WP_055612589_1] and WP_055612590.1 and WP_055612591.1) or (OG437_RS43445 [WP_055612589_1] and WP_055612590.1 and WP_055612591.1 and yjfF [WP_055612592_1]) or (OG437_RS43445 [WP_055612589_1] and WP_055612591.1 and yjfF [WP_055612592_1] and WP_055615982.1).
- ATP [cytosol] + H2O [cytosol] + Salmochelin-S4 [cytosol] => ADP [cytosol] + H+ [cytosol] + Phosphate [cytosol] + Salmochelin-S4 [periplasm]. Salmochelin S4 transport via ABC system periplasm, encoded by WP_055612345.1.
- Phosphoenolpyruvate [cytosol] + Salicin [periplasm] => Pyruvate [cytosol] + Salicin 6-phosphate [cytosol]. Salicin transport via PEPPyr  periplasm, no gene assigned.
- H+ [periplasm] + Shikimate [periplasm] => H+ [cytosol] + Shikimate [cytosol]. Shikimate transport in via proton symport (periplasm), encoded by WP_079052727.1.
- ATP [cytosol] + H2O [cytosol] + Sulfoacetate [periplasm] => ADP [cytosol] + H+ [cytosol] + Phosphate [cytosol] + Sulfoacetate [cytosol]. Sulfoacetate transport via ABC system (periplasm), encoded by (WP_055615269.1 and WP_055615270.1 and WP_055615271.1) or (WP_055615269.1 and WP_055615270.1 and WP_055618433.1).
- D-tartrate [periplasm] <=> D-tartrate [cytosol]. D Tartrate facilitated transport periplasm, no gene assigned.
- ATP [cytosol] + H2O [cytosol] + Taurine [periplasm] => ADP [cytosol] + H+ [cytosol] + Phosphate [cytosol] + Taurine [cytosol]. Taurine transport via ABC system (periplasm) (EC 3.6.3.36), encoded by (WP_055610153.1 and WP_055611369.1 and WP_055616410.1) or (WP_055615269.1 and WP_055615270.1 and WP_055615271.1).
- Toluene [periplasm] <=> Toluene [cytosol]. Toluene transport via diffusion, no gene assigned.
- H+ [periplasm] + 4-Hydroxybenzoate [periplasm] <=> 4-Hydroxybenzoate [cytosol] + H+ [cytosol]. UHBZ1t LPAREN pp RPAREN, encoded by WP_055616911.1.
- H+ [periplasm] + Uracil [periplasm] => H+ [cytosol] + Uracil [cytosol]. Uracil transport in via proton symport (periplasm), encoded by WP_055615723.1.
- Urea [periplasm] <=> Urea [cytosol]. Urea transport via facilitate diffusion (periplasm), no gene assigned.
- H+ [periplasm] + Uridine [periplasm] <=> H+ [cytosol] + Uridine [cytosol]. Uridine transport in via proton symport (periplasm), no gene assigned.
- ATP [cytosol] + H2O [cytosol] + L-Valine [periplasm] => ADP [cytosol] + H+ [cytosol] + Phosphate [cytosol] + L-Valine [cytosol]. L-valine transport via ABC system (periplasm), encoded by (OG437_RS46040 [WP_055611514_1] and WP_055612048.1 and OG437_RS01285 [WP_055612771_1] and WP_055612772.1 and WP_055615814.1) or (WP_055612046.1 and OG437_RS13945 [WP_055615816_1] and OG437_RS13940 [WP_055615817_1] and OG437_RS13935 [WP_055615835_1] and WP_055617251.1).
- H+ [periplasm] + Vanillin [periplasm] <=> H+ [cytosol] + Vanillin [cytosol]. Vanillinproton symport transport, encoded by WP_079053252.1.
- 4-Aminobutanoate [periplasm] + H+ [periplasm] => 4-Aminobutanoate [cytosol] + H+ [cytosol]. 4-aminobutyrate transport in via proton symport (periplasm), encoded by OG437_RS17925 [WP_055618210_1].
- 4-Aminobutanoate [cytosol] + L-Glutamate [periplasm] <=> L-Glutamate [cytosol] + 4-Aminobutanoate [periplasm]. 4-aminobutyrate/glutamate antiport (periplasm), no gene assigned.
- L-Arabinose [periplasm] + H+ [periplasm] <=> L-Arabinose [cytosol] + H+ [cytosol]. L-arabinose transport via proton symport (periplasm), encoded by WP_055611085.1 or WP_079053252.1.
- L-Arabinose [cytosol] + H+ [periplasm] => H+ [cytosol] + L-Arabinose [periplasm]. L-arabinose transport via proton antiport (periplasm), encoded by WP_055610627.1.
- ATP [cytosol] + H2O [cytosol] + L-Arginine [periplasm] => ADP [cytosol] + L-Arginine [cytosol] + H+ [cytosol] + Phosphate [cytosol]. L-arginine transport via ABC system (periplasm) (EC 3.6.3.21), encoded by WP_055610358.1 and WP_079052724.1.
- L-Arginine [cytosol] + H+ [periplasm] => H+ [cytosol] + L-Arginine [periplasm]. L-arginine transport out via proton antiport (cytoplasm to periplasm), encoded by WP_055617484.1.
- ATP [cytosol] + H2O [cytosol] + L-Cysteine [periplasm] => ADP [cytosol] + L-Cysteine [cytosol] + H+ [cytosol] + Phosphate [cytosol]. L-cysteine uptake via ABC system (periplasm) (EC 3.6.3.21), encoded by WP_055610358.1 and WP_055618287.1 and WP_055618288.1.
- L-Cysteine [cytosol] => L-Cysteine [periplasm]. L-cysteine export via facilitated transport, encoded by OG437_RS11790 [WP_055612237_1].
- H+ [periplasm] + D Arabinose [periplasm] => H+ [cytosol] + D Arabinose [cytosol]. D-arabinose transport via proton symport (periplasm), encoded by WP_079053252.1.
- H+ [periplasm] + D Arabinose [cytosol] => H+ [cytosol] + D Arabinose [periplasm]. D-arabinose transport via proton antiport (periplasm), encoded by WP_055610627.1 or WP_055615091.1.
- ATP [cytosol] + Reduced glutathione [cytosol] + H2O [cytosol] => ADP [cytosol] + H+ [cytosol] + Phosphate [cytosol] + Reduced glutathione [periplasm]. Glutathione export via ABC system (cytoplasm to periplasm), encoded by WP_055610978.1.
- ATP [cytosol] + H2O [cytosol] + Reduced glutathione [periplasm] => ADP [cytosol] + Reduced glutathione [cytosol] + H+ [cytosol] + Phosphate [cytosol]. Reduced glutathione via ABC system (periplasm), encoded by (WP_055610389.1 and WP_055610871.1 and OG437_RS33430 [WP_055614840_1] and WP_079052728.1) or (WP_055610389.1 and WP_055611347.1 and OG437_RS33430 [WP_055614840_1] and WP_079052728.1) or (WP_055610389.1 and OG437_RS33430 [WP_055614840_1] and WP_055615025.1 and WP_079052728.1) or (WP_055610871.1 and OG437_RS33430 [WP_055614840_1] and WP_079052728.1 and WP_079052815.1) or (WP_055611347.1 and OG437_RS33430 [WP_055614840_1] and WP_079052728.1 and WP_079052815.1) or (OG437_RS33430 [WP_055614840_1] and WP_055615025.1 and WP_079052728.1 and WP_079052815.1).
- ATP [cytosol] + H2O [cytosol] + L-Lysine [periplasm] => ADP [cytosol] + H+ [cytosol] + L-Lysine [cytosol] + Phosphate [cytosol]. L-lysine transport via ABC system (periplasm) (EC 3.6.3.21), encoded by WP_055610358.1 and WP_079052724.1.
- L-Lysine [cytosol] + H+ [periplasm] => H+ [cytosol] + L-Lysine [periplasm]. L-lysine transport out via proton antiport (cytoplasm to periplasm), encoded by WP_055615296.1 or WP_055617484.1.
- H+ [periplasm] + Melibiose [periplasm] => H+ [cytosol] + Melibiose [cytosol]. Melibiose transport in via symport (periplasm), no gene assigned.
- Melibiose [cytosol] + H+ [periplasm] => H+ [cytosol] + Melibiose [periplasm]. Melibiose transport in via antiport (periplasm), encoded by WP_055610627.1.
- ATP [cytosol] + H2O [cytosol] + L-Threonine [periplasm] => ADP [cytosol] + H+ [cytosol] + Phosphate [cytosol] + L-Threonine [cytosol]. L-threonine transport via ABC system (periplasm), encoded by WP_055612046.1 and OG437_RS13945 [WP_055615816_1] and OG437_RS13940 [WP_055615817_1] and OG437_RS13935 [WP_055615835_1] and WP_055617251.1.
- L-Threonine [cytosol] + H+ [periplasm] => H+ [cytosol] + L-Threonine [periplasm]. L-threonine efflux transport via proton antiport (periplasm), encoded by WP_055614073.1.